Organism: Paraconexibacter antarcticus 02-257, genome GCF_024220175.1 (Actinomycetota); 7 of 12 orthologous groups of one pathway present.

- ribA, GTP cyclohydrolase II (COG0807; EC 3.5.4.25): NBH00_RS04150 (WP_254572090.1, 391 aa), NBH00_RS17335 (WP_254569850.1, 439 aa)
- RibD1, Diaminohydroxyphosphoribosylaminopyrimidine deaminase (COG0117; EC 3.5.4.26): NBH00_RS17345 (WP_254569852.1, 372 aa)
- RibD2, 5-amino-6-(5-phosphoribosylamino)uracil reductase (COG1985; EC 1.1.1.193): NBH00_RS17345 (WP_254569852.1, 372 aa), NBH00_RS19720 (WP_254570283.1, 237 aa)
- RibB, 3,4-dihydroxy-2-butanone 4-phosphate synthase (COG0108; EC 4.1.99.12): NBH00_RS04150 (WP_254572090.1, 391 aa), NBH00_RS17335 (WP_254569850.1, 439 aa)
- RibE, 6,7-dimethyl-8-ribityllumazine synthase (COG0054; EC 2.5.1.78): NBH00_RS04580 (WP_254572171.1, 157 aa), NBH00_RS17330 (WP_254569849.1, 143 aa)
- RibC, Riboflavin synthase (COG0307; EC 2.5.1.9): NBH00_RS17340 (WP_254569851.1, 211 aa)
- RibF1, FAD synthase (COG0196; EC 2.7.7.2): NBH00_RS15485 (WP_254569494.1, 300 aa)
Not found in this genome: gch3 (COG2429), ArfB (COG1402), RibCA (COG1731), RifK (COG1339), RibL (COG0615)

Pathway or system: Riboflavin/FAD biosynthesis.
